AGORA2 Metakosakonia massiliensis JC163, a genome-scale metabolic model of Metakosakonia massiliensis JC163: subsystems with one or two reactions
Reactions are grouped by the subsystem they have in other AGORA2 strains.

Polycyclic aromatic hydrocarbon degradation
1. Salicylate hydroxylase (EC 1.14.13.1) (1H2NPTH)
   1-Hydroxy-2-naphthoate + 2 H+ + NADH + O2 => 1,2-Naphthalenediol + CO2 + H2O + NAD+  (cytoplasm)
   Genes: Metakosakonia_massiliensis_JC163.RAST.CDS.2806
2. salicylate,NADH:oxygen oxidoreductase (1-hydroxylating, decarboxylating) (SALCACD), EC 1.14.13.1
   H+ + NADH + O2 + Salicylic acid, o-Hydroxybenzoic acid => Catechol + CO2 + H2O + NAD+  (cytoplasm)
   Genes: Metakosakonia_massiliensis_JC163.RAST.CDS.2806

Carbon fixation pathways in prokaryotes
1. 3-Hydroxypropionyl-CoA hydro-lyase (3HPCOAHL)
   3-hydroxypropanoyl-CoA(4-) <=> H2O + acryloyl-CoA(4-)  (cytoplasm)
   Genes: Metakosakonia_massiliensis_JC163.RAST.CDS.4811 or Metakosakonia_massiliensis_JC163.RAST.CDS.235

Aminobenzoate degradation
1. 4-Nitrophenyl phosphate phosphohydrolase (4NTPPH2), EC 3.1.3.1, 3.1.3.2, 3.1.3.41
   4-nitrophenyl phosphate(2-) + H2O => H+ + phosphate + 4-Hydroxynitrobenzene, p-Nitrophenol  (cytoplasm)
   Genes: Metakosakonia_massiliensis_JC163.RAST.CDS.4347
2. Acylamide aminohydrolase (BZAMAH), EC 3.5.1.4
   Benzamide + H2O => benzoate + Ammonium  (cytoplasm)
   Genes: Metakosakonia_massiliensis_JC163.RAST.CDS.4210

Transport, extracellular
1. Benzamide diffusion extracellular to periplasm (BZAMtex)
   Benzamide [extracellular] <=> Benzamide [periplasm]

Benzoate degradation
1. 4-carboxymuconolactone decarboxylase (CMLDC), EC 4.1.1.44
   2-Carboxy-2,5-dihydro-5-oxofuran-2-acetate + H+ => 5-Oxo-4,5-dihydrofuran-2-acetate + CO2  (cytoplasm)
   Genes: Metakosakonia_massiliensis_JC163.RAST.CDS.4605 or Metakosakonia_massiliensis_JC163.RAST.CDS.4606
2. muconate cycloisomerase (MUCCYCI), EC 5.5.1.1
   cis,cis-Muconate + H+ <=> mucolactone  (cytoplasm)
   Genes: Metakosakonia_massiliensis_JC163.RAST.CDS.3947

Biosynthesis of siderophore group nonribosomal peptides
1. isochorismatase (ICHORT), EC 3.3.2.1
   H2O + Isochorismate => 2,3-Dihydro-2,3-dihydroxybenzoate + Pyruvate  (cytoplasm)
   Genes: Metakosakonia_massiliensis_JC163.RAST.CDS.2101 or Metakosakonia_massiliensis_JC163.RAST.CDS.4338 or Metakosakonia_massiliensis_JC163.RAST.CDS.3890
2. 2,3-dihydro-2,3-dihydroxybenzoate dehydrogenase (DHBD), EC 1.3.1.28
   2,3-Dihydro-2,3-dihydroxybenzoate + NAD+ <=> 2,3-Dihydroxybenzoate + H+ + NADH  (cytoplasm)
   Genes: Metakosakonia_massiliensis_JC163.RAST.CDS.2100

Nucleotide sugar metabolism
1. Glucose-1-Phosphate Thymidylyltransferase (G1PTT), EC 2.7.7.24
   dTTP + D-Glucose 1-phosphate + H+ => dTDP-glucose(2-) + Diphosphate  (cytoplasm)
   Genes: Metakosakonia_massiliensis_JC163.RAST.CDS.480
2. DTDPglucose 4, 6-Dehydratase (TDPGDH), EC 4.2.1.46
   dTDP-glucose(2-) => dTDP-4-dehydro-6-deoxy-alpha-D-glucose(2-) + H2O  (cytoplasm)
   Genes: Metakosakonia_massiliensis_JC163.RAST.CDS.492 or Metakosakonia_massiliensis_JC163.RAST.CDS.479

tRNA Charging
1. glutamyl-tRNA reductase (GLUTRR), EC 1.2.1.70
   L-Glutamyl-tRNA(Glu) + H+ + NADPH => L-Glutamate 1-semialdehyde + NADP+ + tRNA (Glu)  (cytoplasm)
   Genes: Metakosakonia_massiliensis_JC163.RAST.CDS.927
2. Glutamyl-tRNA synthetase (GLUTRS), EC 6.1.1.17
   ATP + L-glutamate + tRNA (Glu) => AMP + L-Glutamyl-tRNA(Glu) + Diphosphate  (cytoplasm)
   Genes: Metakosakonia_massiliensis_JC163.RAST.CDS.208

Miscellaneous
1. Carboxylic Acid Dissociation (H2CO3D), EC 4.2.1.1
   CO2 + H2O <=> H+ + Bicarbonate  (cytoplasm)
   Genes: Metakosakonia_massiliensis_JC163.RAST.CDS.3563

Drug metabolism
1. H+/K+ Gastric/Non-Gastric P-ATPase And ABC ATPase, periplasmatic (HKtpp), EC 3.6.3.10, 3.6.3.12
   ATP [cytoplasm] + H2O [cytoplasm] + potassium [periplasm] => ADP [cytoplasm] + H+ [periplasm] + potassium [cytoplasm] + phosphate [cytoplasm]
2. NAD(P) transhydrogenase, periplasmatic (THD2pp), EC 1.6.1.1
   2 H+ [periplasm] + NADH [cytoplasm] + NADP+ [cytoplasm] => 2 H+ [cytoplasm] + NAD+ [cytoplasm] + NADPH [cytoplasm]

Squalene and cholesterol synthesis
1. Isopentenyl-Diphosphate D-Isomerase (IPDDI), EC 5.3.3.2
   Isopentenyl diphosphate <=> Dimethylallyl diphosphate  (cytoplasm)
   Genes: Metakosakonia_massiliensis_JC163.RAST.CDS.2575 or Metakosakonia_massiliensis_JC163.RAST.CDS.4544 or Metakosakonia_massiliensis_JC163.RAST.CDS.4543 or Metakosakonia_massiliensis_JC163.RAST.CDS.4542

Nitrogen metabolism
1. nitric oxide dioxygenase (NODOx), EC 1.14.12.17
   NADH + 2 Nitric oxide + 2 O2 => H+ + NAD+ + 2 Nitrate  (cytoplasm)
   Genes: Metakosakonia_massiliensis_JC163.RAST.CDS.55
2. nitric oxide dioxygenase (NODOy), EC 1.14.12.17
   NADPH + 2 Nitric oxide + 2 O2 => H+ + NADP+ + 2 Nitrate  (cytoplasm)
   Genes: Metakosakonia_massiliensis_JC163.RAST.CDS.55

Oxidative phosphorylation
1. Inorganic Diphosphatase (PPA), EC 3.6.1.1
   H2O + Diphosphate => H+ + 2 phosphate  (cytoplasm)
   Genes: Metakosakonia_massiliensis_JC163.RAST.CDS.3187

Lipoate metabolism
1. RE1944 (RE1944C), EC 2.3.1.65
   ATP + Lipoate <=> lipoyl-AMP(1-) + Diphosphate  (cytoplasm)
   Genes: Metakosakonia_massiliensis_JC163.RAST.CDS.3385 or Metakosakonia_massiliensis_JC163.RAST.CDS.3384

Selenoamino acid metabolism
1. Selenophosphate Synthase (SELNPS), EC 2.7.9.3
   ATP + H2O + Selenide => AMP + phosphate + Selenophosphate  (cytoplasm)
   Genes: Metakosakonia_massiliensis_JC163.RAST.CDS.1485